Organism: Aureibaculum algae 10Alg 115, genome GCF_006065315.1 (Bacteroidota); 2 of 4 orthologous groups of one pathway present.

- CsgE, Type VIII secretion (curli biogenesis) periplasmic component CsgE (COG6060): FF125_RS13030 (WP_138950174.1, 241 aa)
- CsgF, Type VIII secretion (curli biogenesis) assembly factor CsgF (COG6061): FF125_RS13025 (WP_138950173.1, 133 aa)
Not found in this genome: CsgA (COG6058), CsgC (COG6059)

Pathway or system: Type VIII secretion system.
